A KEGG organism pathway
Organism: Saccharolobus caldissimus (Prokaryotes > Archaea > Thermoproteota > Saccharolobus)
Derived from the reference map by orthology, which does not show that the pathway is active here.
Only part of this genome's gene assignments is listed here.

Reactions:
L-Methionine => S-Adenosyl-L-methionine. Orthophosphate + Diphosphate + S-Adenosyl-L-methionine <=> ATP + L-Methionine + H2O (R00177, EC 2.5.1.6). Catalysed by S-adenosylmethionine synthetase: SACC_01150.

Name of this pathway: Biosynthesis of various plant secondary metabolites - Saccharolobus caldissimus
KEGG pathway scas00999
Class: Metabolism > Biosynthesis of other secondary metabolites
